EMBL GEMs Hellea balneolensis DSM 19091: Fatty Acid Degradation
Organism: Hellea balneolensis DSM 19091
3 reactions and 7 genes.
The model file names no subsystems; reactions are grouped by the subsystem or pathway that their identifiers have in BiGG, VMH, KEGG or MetaCyc, so a group may be only a fragment of its pathway.

1. Acyl-CoA dehydrogenase (butanoyl-CoA), EC 1.3.99.2
   Crotonoyl-CoA + H+ + NADH -> Butanoyl-CoA + NAD+  (cytosol)
   Genes: WP_026942024.1 or WP_026942268.1 or WP_026942620.1

2. Acyl-CoA dehydrogenase (hexanoyl-CoA), EC 1.3.1.44
   H+ + Trans-Hex-2-enoyl-CoA + NADH -> Hexanoyl-CoA (n-C6:0CoA) + NAD+  (cytosol)
   Genes: WP_026942024.1 or WP_026942268.1 or WP_026942620.1

3. Fatty acid  CoA ligase  tetradecanoate
   ATP + CoA + Tetradecanoate (n-C14:0) -> AMP + Diphosphate + Tetradecanoyl-CoA (n-C14:0CoA)  (cytosol)
   Genes: WP_026941046.1 or WP_026941291.1 or WP_026941722.1 or WP_034388141.1